CTP biosynthesis via salvage pathway in Halopiger xanaduensis SH-6

Class: Pyrimidine metabolism. Proteins placed by automatic annotation (unreviewed entries).

Sub-pathway: CTP from cytidine
Step 1 of 3: uridine/cytidine kinase (EC 2.7.1.48). Genes: Halxa_2007 (F8D768)
  uridine + ATP = UMP + ADP + H(+) [RHEA:16825]
  cytidine + ATP = CMP + ADP + H(+) [RHEA:24674]
